EMBL GEMs Sphingomonas rubra CGMCC 1 9113: Inorganic Ion Transport and Metabolism
Organism: Sphingomonas rubra CGMCC 1 9113
37 reactions and 30 genes.
The model file names no subsystems; reactions are grouped by the subsystem or pathway that their identifiers have in BiGG, VMH, KEGG or MetaCyc, so a group may be only a fragment of its pathway.

1. Arsenate reductase, EC 1.20.4.1
   Arsenate + 2 Reduced glutathione -> Arsenite + Oxidized glutathione + H2O  (cytosol)
   Genes: WP_093330042.1

2. Calcium / sodium antiporter (1:1)
   Calcium [cytosol] + Sodium [periplasm] <-> Sodium [cytosol] + Calcium [periplasm]
   Genes: WP_093330952.1 or WP_093333861.1

3. Chloride transport out via proton antiport (2:1) (periplasm)
   H+ [cytosol] + 2 Chloride [periplasm] -> 2 Chloride [cytosol] + H+ [periplasm]
   Genes: WP_093331188.1

4. Cobalt (Co+2) transport out via proton antiport (periplasm)
   Co2+ [cytosol] + H+ [periplasm] -> H+ [cytosol] + Co2+ [periplasm]
   Genes: WP_093330601.1 or WP_093334174.1

5. Cuprous Oxidase (Cu+1), EC 1.16.3
   4 Cu+ + 4 H+ + O2 -> 4 Cu2+ + 2 H2O  (periplasm)
   Genes: WP_093330615.1

6. Copper transport in via permease (no H+)
   Cu2+ [periplasm] -> Cu2+ [cytosol]

7. FMNH2-dependent monooxygenase, EC 1.14.14.5
   Reduced FMN + Isethionic acid + O2 -> FMN + Glycolaldehyde + H+ + H2O + Sulfite  (cytosol)
   Genes: WP_093332468.1

8. FMNH2-dependent monooxygenase (methanesulfonate), EC 1.14.14.5
   Reduced FMN + Methanesulfonate + O2 -> Formaldehyde + FMN + H+ + H2O + Sulfite  (cytosol)
   Genes: WP_093332468.1

9. FMNH2-dependent monooxygenase (ethanesulfonate)
   Ethanesulfonate + Reduced FMN + O2 -> Acetaldehyde + FMN + H+ + H2O + Sulfite  (cytosol)
   Genes: WP_093332468.1

10. FMNH2-dependent monooxygenase (butanesulfonate), EC 1.14.14.5
   Butanesulfonate + Reduced FMN + O2 -> Butanal + FMN + H+ + H2O + Sulfite  (cytosol)
   Genes: WP_093332468.1

11. FMNH2-dependent monooxygenase (sulfoacetate)
   Reduced FMN + O2 + Sulfoacetate -> FMN + Glyoxylate + H+ + H2O + Sulfite  (cytosol)
   Genes: WP_093332468.1

12. Fe-enterobactin transport via ABC system (periplasm), EC 3.6.3.34
   ATP [cytosol] + H2O [cytosol] + Fe-enterobactin [periplasm] -> ADP [cytosol] + Fe-enterobactin [cytosol] + H+ [cytosol] + Phosphate [cytosol]

13. Fe-enterobactin reduction (Fe(III)-unloading)
   FADH2 + 2 Fe-enterobactin -> 2 Enterochelin + FAD + 2 Fe2+ + 2 H+  (cytosol)

14. Iron (Fe+2) transport out via proton antiport (periplasm)
   Fe2+ [cytosol] + H+ [periplasm] -> H+ [cytosol] + Fe2+ [periplasm]
   Genes: WP_093334174.1

15. Iron (II) transport via ABC system (periplasm)
   ATP [cytosol] + H2O [cytosol] + Fe2+ [periplasm] -> ADP [cytosol] + Fe2+ [cytosol] + H+ [cytosol] + Phosphate [cytosol]
   Genes: WP_093329942.1

16. Ferroxidase, EC 1.16.3.1
   4 Fe2+ + 4 H+ + O2 -> 4 Fe3+ + 2 H2O  (periplasm)
   Genes: WP_093330615.1

17. Enterochelin transport (secretion periplasm)
   Enterochelin [periplasm] + H+ [periplasm] -> H+ [cytosol] + Enterochelin [extracellular space]
   Genes: WP_093332617.1

18. Magnesium (Mg+2) ABC transporter (ubtake, periplasm), EC 3.6.3.2
   ATP [cytosol] + H2O [cytosol] + Magnesium [periplasm] -> ADP [cytosol] + H+ [cytosol] + Magnesium [cytosol] + Phosphate [cytosol]
   Genes: WP_093330851.1 or WP_093333715.1

19. Manganese (Mn+2) transport out via proton antiport (periplasm)
   Mn2+ [cytosol] + H+ [periplasm] -> H+ [cytosol] + Mn2+ [periplasm]
   Genes: WP_093330601.1 or WP_093334174.1

20. Molybdate transport via ABC system (periplasm), EC 3.6.3.29
   ATP [cytosol] + H2O [cytosol] + Molybdate [periplasm] -> ADP [cytosol] + H+ [cytosol] + Molybdate [cytosol] + Phosphate [cytosol]
   Genes: WP_093331536.1 and WP_093331538.1 and WP_093331541.1

21. Sodium proton antiporter (H:NA is 2) (periplasm)
   Sodium [cytosol] + 2 H+ [periplasm] -> 2 H+ [cytosol] + Sodium [periplasm]
   Genes: WP_093330563.1

22. Sodium transport out via proton antiport (cytoplasm to periplasm)
   Sodium [cytosol] + H+ [periplasm] -> H+ [cytosol] + Sodium [periplasm]
   Genes: WP_093330580.1 or WP_093332417.1 or WP_093332493.1 or WP_093334441.1

23. Ammonia reversible transport (periplasm)
   Ammonium [periplasm] <-> Ammonium [cytosol]
   Genes: WP_093332393.1 (can also be spontaneous)

24. Nickle (Ni+2) transport out via proton antiport (periplasm)
   Nickel [cytosol] + H+ [periplasm] -> H+ [cytosol] + Nickel [periplasm]
   Genes: WP_093330601.1 or WP_093334174.1

25. Nitrite transport in via proton symport, reversible (periplasm)
   H+ [periplasm] + Nitrite [periplasm] <-> H+ [cytosol] + Nitrite [cytosol]
   Genes: WP_093333225.1

26. O2 transport via diffusion (periplasm)
   O2 [periplasm] <-> O2 [cytosol]
   Genes: none (spontaneous)

27. Phosphate reversible transport via symport (periplasm)
   H+ [periplasm] + Phosphate [periplasm] <-> H+ [cytosol] + Phosphate [cytosol]
   Genes: WP_093331476.1

28. Salmochelin S4 Fe III transport via ABC system periplasm
   ATP [cytosol] + H2O [cytosol] + Salmochelin-S4-Fe-III [periplasm] -> ADP [cytosol] + H+ [cytosol] + Phosphate [cytosol] + Salmochelin-S4-Fe-III [cytosol]

29. Salmochelin S4 Fe III reduction Fe III unloading
   FADH2 + 2 Salmochelin-S4-Fe-III -> FAD + 2 Fe2+ + 2 H+ + 2 Salmochelin-S4  (cytosol)

30. Salmochelin S4 transport secretion periplasm
   H+ [periplasm] + Salmochelin-S4 [periplasm] -> H+ [cytosol] + Salmochelin-S4 [extracellular space]

31. Sulfate transport via ABC system (periplasm), EC 3.6.3.25
   ATP [cytosol] + H2O [cytosol] + Sulfate [periplasm] -> ADP [cytosol] + H+ [cytosol] + Phosphate [cytosol] + Sulfate [cytosol]
   Genes: WP_093331536.1 and WP_093331538.1 and WP_093331541.1

32. Zinc (Zn+2) transport out via proton antiport (periplasm)
   Zinc [cytosol] + H+ [periplasm] -> H+ [cytosol] + Zinc [periplasm]
   Genes: WP_093330601.1 or WP_093334174.1

33. Cadmium (Cd+2) transport out via proton antiport (periplasm)
   Cadmium [cytosol] + H+ [periplasm] -> H+ [cytosol] + Cadmium [periplasm]
   Genes: WP_093330601.1 or WP_093334174.1

34. Cadmium (+2) transport in via permease (no H+)
   Cadmium [periplasm] -> Cadmium [cytosol]

35. Potassium ABC transporter (periplasm), EC 3.6.3.12
   ATP [cytosol] + H2O [cytosol] + Potassium [periplasm] -> ADP [cytosol] + H+ [cytosol] + Potassium [cytosol] + Phosphate [cytosol]
   Genes: WP_093332085.1 and WP_093332087.1 and WP_093332090.1

36. Potassium transport out via proton antiport (periplasm)
   Potassium [cytosol] + H+ [periplasm] -> H+ [cytosol] + Potassium [periplasm]
   Genes: WP_093330331.1 or WP_093332417.1 or WP_093332601.1

37. Potassium transport in via proton symport (periplasm)
   H+ [periplasm] + Potassium [periplasm] -> H+ [cytosol] + Potassium [cytosol]
   Genes: WP_093333357.1 or WP_093333639.1